Gamma-glutamyl cycle

Organism: Echinochloa crus-galli
Source: Plant Reactome R-ECG-1119342

Inferred computationally, by protein orthology, from the curated rice pathway; names of forms and residue numbers follow that pathway's proteins.

Part of: Cofactor biosyntheses

Steps in order:

Step 1. Glutamate--cysteine ligase
Equation: L-Cys + L-Glu + ATP -> gGluCys + Pi + ADP
Location: cytosol
Catalysed by: Homologues of glutamate--cysteine ligase (LOC_OS05G03820.1), glutamate-cysteine ligase activity (EC 6.3.2.2)
Where:
  L-Cys = L-cysteine zwitterion
  L-Glu = L-glutamate(1-)
  gGluCys = L-gamma-glutamyl-L-cysteinate(1-)
  Homologues of glutamate--cysteine ligase (LOC_OS05G03820.1) = any of scaffold242.137, scaffold13.199, scaffold180.161, scaffold40.447
Followed by: step 2

Step 2. glutathione synthetase
Equation: gGluCys + ATP + Gly -> GSH + Pi + ADP
Location: cytosol
Catalysed by: Glutathione synthase., glutathione synthase activity (EC 6.3.2.3)
Where:
  Gly = glycine zwitterion
  GSH = glutathionate(1-)
  Glutathione synthase. = any of Homologues of glutathione synthetase (LOC_OS12G34380.1), Homologues of glutathione synthetase (LOC_OS11G42350.1)
  Homologues of glutathione synthetase (LOC_OS12G34380.1) = any of scaffold221.130, scaffold1.1202, scaffold173.96
  Homologues of glutathione synthetase (LOC_OS11G42350.1) = any of scaffold8.512, scaffold320.6, scaffold374.9

Participating genes (10): scaffold1.1202, scaffold13.199, scaffold173.96, scaffold180.161, scaffold221.130, scaffold242.137, scaffold320.6, scaffold374.9, scaffold40.447, scaffold8.512